Asparagine biosynthesis in Corynebacterium glutamicum ATCC 13032

Genome GCF_000011325.1 (Actinomycetota); 1 of 2 orthologous groups present.

- AsnB, Asparagine synthetase B (glutamine-hydrolyzing) (COG0367; EC 6.3.5.4): CGL_RS10900 (WP_011014952.1, 640 aa)
  L-aspartate + L-glutamine + ATP + H2O = L-asparagine + L-glutamate + AMP + diphosphate + H(+)
Not found in this genome: AsnA (COG2502)
